Pyridoxal 5'-phosphate salvage pathway

Organism: Nymphaea colorata
Source: Plant Reactome R-NCO-1119534; GO: pyridoxal 5'-phosphate salvage (GO:0009443)

Inferred computationally, by protein orthology, from the curated rice pathway; names of forms and residue numbers follow that pathway's proteins.

Parent pathway: Cofactor biosyntheses

Steps, following the curated links (steps without a link are placed after those that make their inputs):

Step 1. ATP+pyridoxamine->ADP+pyridoxamine 5'-phosphate
Equation: ATP + PXA → PXAP + ADP
Compartment: cytosol
Catalysed by: NC11G0302380, pyridoxal kinase activity (EC 2.7.1.35)
Where:
  PXA = pyridoxamine
  PXAP = pyridoxamine 5'-phosphate
Next: step 2

Step 2. Pyridoxamine-phosphate oxidase
Equation: PXAP + H2O + O2 → H2O2 + NH3 + PXLP
Compartment: cytosol
Catalysed by: pyridoxal 5'-phosphate synthase, pyridoxamine phosphate oxidase activity (EC 1.4.3.5)
Where:
  PXLP = pyridoxal 5'-phosphate(2-)
  pyridoxal 5'-phosphate synthase = any of NC9G0273480, Homologues of pyridoxamine 5'-phosphate oxidase family protein (LOC_OS02G05500.1), NC8G0220010
  Homologues of pyridoxamine 5'-phosphate oxidase family protein (LOC_OS02G05500.1) = any of NC9G0147680, NC11G0016350

Step 3. pyridoxal 5'-phosphate synthase
Equation: PDXP + O2 → H2O2 + PXLP
Compartment: cytosol
Catalysed by: pyridoxal 5'-phosphate synthase, pyridoxamine phosphate oxidase activity (EC 1.4.3.5)
Where:
  PDXP = pyridoxine 5'-phosphate

Step 4. Pyridoxal kinase
Equation: ATP + PXL → ADP + PXLP
Compartment: cytosol
Catalysed by: NC11G0302380, pyridoxal kinase activity (EC 2.7.1.35)
Where:
  PXL = pyridoxal

Participating genes (5): NC11G0016350, NC11G0302380, NC8G0220010, NC9G0147680, NC9G0273480